9755 (GEMsforTrophicLevels): Beta oxidation of unsaturated fatty acids (n-9) (peroxisomal)
Organism: Physeter macrocephalus
38 reactions and 10 genes.

1. Acyl Coenzyme A Oxidase (HMR_3326), EC 1.3.3.6
   hexacosenoyl-CoA + O2 → H2O2 + trans,cis-2,17-hexacosadienoyl-CoA  (peroxisome)
   Genes: ACOX1 or ACOX3

2. Enoyl Coenzyme A Hydratase (HMR_3327), EC 4.2.1.17
   H2O + trans,cis-2,17-hexacosadienoyl-CoA → 3(S)-hydroxy-hexacosenoyl-CoA  (peroxisome)
   Genes: EHHADH and ECI2 and ECI1 and HADHA

3. 3-Hydroxyacyl Coenzyme A Dehydrogenase (HMR_3328), EC 1.1.1.35, 1.1.1.211
   3(S)-hydroxy-hexacosenoyl-CoA + NAD+ → 3-oxo-hexacosenoyl-CoA + H+ + NADH  (peroxisome)
   Genes: HSD17B4 and LOC102974484 and EHHADH

4. Acetyl Coenzyme A C-Acyltransferase (HMR_3329), EC 2.3.1.16
   3-oxo-hexacosenoyl-CoA + CoA → (15Z)-tetracosenoyl-CoA + acetyl-CoA  (peroxisome)
   Genes: (LOC114484361 or MYO5B) and LOC102974484

5. Acyl Coenzyme A Oxidase (HMR_3330), EC 1.3.3.6
   (15Z)-tetracosenoyl-CoA + O2 → H2O2 + trans,cis-2,15-tetracosadienoyl-CoA  (peroxisome)
   Genes: ACOX1 or ACOX3

6. Enoyl Coenzyme A Hydratase (HMR_3331), EC 4.2.1.17
   H2O + trans,cis-2,15-tetracosadienoyl-CoA → 3(S)-hydroxy-cis-15-tetracosaenoyl-CoA  (peroxisome)
   Genes: EHHADH and ECI2 and ECI1 and HADHA

7. 3-Hydroxyacyl Coenzyme A Dehydrogenase (HMR_3332), EC 1.1.1.35, 1.1.1.211
   3(S)-hydroxy-cis-15-tetracosaenoyl-CoA + NAD+ → 3-oxo-cis-15-tetracosaenoyl-CoA + H+ + NADH  (peroxisome)
   Genes: HSD17B4 and LOC102974484 and EHHADH

8. Acetyl Coenzyme A C-Acyltransferase (HMR_3333), EC 2.3.1.16
   3-oxo-cis-15-tetracosaenoyl-CoA + CoA → (13Z)-docosenoyl-CoA + acetyl-CoA  (peroxisome)
   Genes: (LOC114484361 or MYO5B) and LOC102974484

9. Acyl Coenzyme A Oxidase (HMR_3334), EC 1.3.3.6
   (13Z)-docosenoyl-CoA + O2 → H2O2 + trans,cis-2,13-docosadienoyl-CoA  (peroxisome)
   Genes: ACOX1 or ACOX3

10. Enoyl Coenzyme A Hydratase (HMR_3335), EC 4.2.1.17
   H2O + trans,cis-2,13-docosadienoyl-CoA → 3(S)-hydroxy-13-cis-docosenoyl-CoA  (peroxisome)
   Genes: EHHADH and ECI2 and ECI1 and HADHA

11. 3-Hydroxyacyl Coenzyme A Dehydrogenase (HMR_3336), EC 1.1.1.35, 1.1.1.211
   3(S)-hydroxy-13-cis-docosenoyl-CoA + NAD+ → 3-oxo-13cis-docosenoyl-CoA + H+ + NADH  (peroxisome)
   Genes: HSD17B4 and LOC102974484 and EHHADH

12. Acetyl Coenzyme A C-Acyltransferase (HMR_3337), EC 2.3.1.16
   3-oxo-13cis-docosenoyl-CoA + CoA → (11Z)-eicosenoyl-CoA + acetyl-CoA  (peroxisome)
   Genes: (LOC114484361 or MYO5B) and LOC102974484

13. Acyl Coenzyme A Oxidase (HMR_3338), EC 1.3.3.6
   (11Z)-eicosenoyl-CoA + O2 → H2O2 + trans,cis-2,11-eicosadienoyl-CoA  (peroxisome)
   Genes: ACOX1 or ACOX3

14. Enoyl Coenzyme A Hydratase (HMR_3339), EC 4.2.1.17
   H2O + trans,cis-2,11-eicosadienoyl-CoA → 3(S)-hydroxy-11-cis-eicosenoyl-CoA  (peroxisome)
   Genes: EHHADH and ECI2 and ECI1 and HADHA

15. 3-Hydroxyacyl Coenzyme A Dehydrogenase (HMR_3340), EC 1.1.1.35, 1.1.1.211
   3(S)-hydroxy-11-cis-eicosenoyl-CoA + NAD+ → 3-oxo-11-cis-eicosenoyl-CoA + H+ + NADH  (peroxisome)
   Genes: HSD17B4 and LOC102974484 and EHHADH

16. Acetyl Coenzyme A C-Acyltransferase (HMR_3341), EC 2.3.1.16
   3-oxo-11-cis-eicosenoyl-CoA + CoA → acetyl-CoA + oleoyl-CoA  (peroxisome)
   Genes: (LOC114484361 or MYO5B) and LOC102974484

17. Acyl Coenzyme A Oxidase (HMR_3342), EC 1.3.3.6
   O2 + oleoyl-CoA → H2O2 + trans,cis-octadeca-2,9-dienoyl-CoA  (peroxisome)
   Genes: ACOX1 or ACOX3

18. Enoyl Coenzyme A Hydratase (HMR_3343), EC 4.2.1.17
   H2O + trans,cis-octadeca-2,9-dienoyl-CoA → (S)-3-hydroxyoleyleoyl-CoA  (peroxisome)
   Genes: EHHADH and ECI2 and ECI1 and HADHA

19. 3-Hydroxyacyl Coenzyme A Dehydrogenase (HMR_3344), EC 1.1.1.35, 1.1.1.211
   (S)-3-hydroxyoleyleoyl-CoA + NAD+ → 3-oxooleoyl-CoA + H+ + NADH  (peroxisome)
   Genes: HSD17B4 and LOC102974484 and EHHADH

20. Acetyl Coenzyme A C-Acyltransferase (HMR_3345), EC 2.3.1.16
   3-oxooleoyl-CoA + CoA → 7-hexadecenoyl-CoA + acetyl-CoA  (peroxisome)
   Genes: (LOC114484361 or MYO5B) and LOC102974484

21. Acyl Coenzyme A Oxidase (HMR_3346), EC 1.3.3.6
   7-hexadecenoyl-CoA + O2 → H2O2 + trans,cis-hexadeca-2,7-dienoyl-CoA  (peroxisome)
   Genes: ACOX1 or ACOX3
   Evidence: PMID 1047780, 8973539, 11135616

22. Enoyl Coenzyme A Hydratase (HMR_3347), EC 4.2.1.17
   H2O + trans,cis-hexadeca-2,7-dienoyl-CoA → (S)-3-hydroxy-7-hexadecenoyl-CoA  (peroxisome)
   Genes: EHHADH and ECI2 and ECI1 and HADHA
   Evidence: PMID 9920399, 10407780, 9568246, 7923814

23. 3-Hydroxyacyl Coenzyme A Dehydrogenase (HMR_3348), EC 1.1.1.35, 1.1.1.211
   (S)-3-hydroxy-7-hexadecenoyl-CoA + NAD+ → 3-oxo-7-hexadecenoyl-CoA + H+ + NADH  (peroxisome)
   Genes: HSD17B4 and LOC102974484 and EHHADH
   Evidence: PMID 7923814, 8319713, 11427448, 9920399

24. Acetyl Coenzyme A C-Acyltransferase (HMR_3349), EC 2.3.1.16
   3-oxo-7-hexadecenoyl-CoA + CoA → 5-tetradecenoyl-CoA + acetyl-CoA  (peroxisome)
   Genes: (LOC114484361 or MYO5B) and LOC102974484
   Evidence: PMID 7923814, 9920399, 9568246

25. Acyl Coenzyme A Oxidase (HMR_3350), EC 1.3.3.6
   5-tetradecenoyl-CoA + O2 → H2O2 + trans,cis-myristo-2,5-dienoyl-CoA  (peroxisome)
   Genes: ACOX1 or ACOX3
   Evidence: PMID 1047780, 8973539, 11135616

26. Enoyl Coenzyme A Hydratase (HMR_3351), EC 4.2.1.17
   H2O + trans,cis-myristo-2,5-dienoyl-CoA → cis-(3S)-hydroxytetradec-5-enoyl-CoA  (peroxisome)
   Genes: EHHADH and ECI2 and ECI1 and HADHA
   Evidence: PMID 9568246, 7923814, 9920399, 10407780

27. 3-Hydroxyacyl Coenzyme A Dehydrogenase (HMR_3352), EC 1.1.1.35, 1.1.1.211
   cis-(3S)-hydroxytetradec-5-enoyl-CoA + NAD+ → 3-oxomyrist-5-enoyl-CoA + H+ + NADH  (peroxisome)
   Genes: HSD17B4 and LOC102974484 and EHHADH
   Evidence: PMID 8319713, 11427448, 9920399, 7923814

28. Acetyl Coenzyme A C-Acyltransferase (HMR_3353), EC 2.3.1.16
   3-oxomyrist-5-enoyl-CoA + CoA → (3Z)-dodecenoyl-CoA + acetyl-CoA  (peroxisome)
   Genes: (LOC114484361 or MYO5B) and LOC102974484
   Evidence: PMID 9920399, 9568246, 7923814

29. HMR_3355, EC 5.3.3.8
   (2E)-dodecenoyl-CoA ⇌ (3Z)-dodecenoyl-CoA  (peroxisome)
   Genes: EHHADH and ECI2 and ECI1 and HADHA
   Evidence: PMID 8486162

30. HMR_3364, EC 1.3.3.6
   O2 + palmitoleoyl-CoA → H2O2 + trans,cis-hexadeca-2,9-dienoyl-CoA  (peroxisome)
   Genes: ACOX1 or ACOX3
   Evidence: PMID 1047780, 8973539, 11135616

31. HMR_3365, EC 4.2.1.17
   H2O + trans,cis-hexadeca-2,9-dienoyl-CoA → (S)-3-hydroxypalmitoleoyl-CoA  (peroxisome)
   Genes: EHHADH and ECI2 and ECI1 and HADHA
   Evidence: PMID 9920399, 10407780, 9568246, 7923814

32. HMR_3367, EC 1.1.1.35, 1.1.1.211
   (S)-3-hydroxypalmitoleoyl-CoA + NAD+ → 3-oxopalmitoleoyl-CoA + H+ + NADH  (peroxisome)
   Genes: HSD17B4 and LOC102974484 and EHHADH
   Evidence: PMID 7923814, 8319713, 11427448, 9920399

33. HMR_3368, EC 2.3.1.16
   3-oxopalmitoleoyl-CoA + CoA → (7Z)-tetradecenoyl-CoA + acetyl-CoA  (peroxisome)
   Genes: (LOC114484361 or MYO5B) and LOC102974484
   Evidence: PMID 7923814, 9920399, 9568246

34. HMR_3369, EC 1.3.3.6
   (7Z)-tetradecenoyl-CoA + O2 → H2O2 + trans,cis-myristo-2,7-dienoyl-CoA  (peroxisome)
   Genes: ACOX1 or ACOX3
   Evidence: PMID 1047780, 8973539, 11135616

35. HMR_3370, EC 4.2.1.17
   H2O + trans,cis-myristo-2,7-dienoyl-CoA → cis-(3S)-hydroxytetradec-7-enoyl-CoA  (peroxisome)
   Genes: EHHADH and ECI2 and ECI1 and HADHA
   Evidence: PMID 9568246, 7923814, 9920399, 10407780

36. HMR_3372, EC 1.1.1.35, 1.1.1.211
   cis-(3S)-hydroxytetradec-7-enoyl-CoA + NAD+ → 3-oxomyrist-7-enoyl-CoA + H+ + NADH  (peroxisome)
   Genes: HSD17B4 and LOC102974484 and EHHADH
   Evidence: PMID 8319713, 11427448, 9920399, 7923814

37. HMR_3373, EC 2.3.1.16
   3-oxomyrist-7-enoyl-CoA + CoA → (5Z)-dodecenoyl-CoA + acetyl-CoA  (peroxisome)
   Genes: (LOC114484361 or MYO5B) and LOC102974484
   Evidence: PMID 9920399, 9568246, 7923814

38. HMR_3375, EC 5.3.3.8
   (2E)-dodecenoyl-CoA ⇌ (5Z)-dodecenoyl-CoA  (peroxisome)
   Genes: EHHADH and ECI2 and ECI1 and HADHA

Genes: ACOX1, ACOX3, EHHADH, ECI2, ECI1, HADHA, HSD17B4, LOC102974484, LOC114484361, MYO5B